A KEGG organism pathway
Organism: Erwinia amylovora ATCC 49946 (Prokaryotes > Bacteria > Enterobacteria > Erwinia)
Projected from a reference pathway through KEGG orthologs, so not all of it need apply to this organism.

Genes
mutS (EAM_2678): DNA mismatch repair protein [K03555]
mutL (EAM_0434): DNA mismatch repair protein [K03572]
mutH (EAM_2741): DNA mismatch repair protein [K03573]
uvrD (EAM_0187): DNA helicase II [K03657; EC 5.6.2.4]
sbcB (EAM_2136): exodeoxyribonuclease I [K01141; EC 3.1.11.1]
xseA (EAM_2466): exodeoxyribonuclease VII large subunit [K03601; EC 3.1.11.6]
xseB (EAM_0975): exodeoxyribonuclease VII small subunit [K03602; EC 3.1.11.6]
exoX (EAM_1990): exodeoxyribonuclease X [K10857; EC 3.1.11.-]
recJ (EAM_2777): single-stranded-DNA-specific exonuclease [K07462; EC 3.1.-.-]
ssb (EAM_0308): single-strand binding protein [K03111]
ssb (EAM_P232): single-stranded DNA-binding protein [K03111]
dnaE (EAM_0834): DNA polymerase III alpha subunit [K02337; EC 2.7.7.7]
dnaN (EAM_3452): DNA polymerase III, beta-subunit [K02338; EC 2.7.7.7]
dnaX (EAM_1024): DNA polymerase III subunit Tau (contains DNA polymerase III subunit Gamma) [K02343; EC 2.7.7.7]
holA (EAM_1129): DNA polymerase III, delta subunit [K02340; EC 2.7.7.7]
holB (EAM_1464): DNA polymerase III, delta' subunit [K02341; EC 2.7.7.7]
dnaQ (EAM_0857): DNA polymerase III epsilon subunit [K02342; EC 2.7.7.7]
holE (EAM_1989): DNA polymerase III, theta subunit [K02345; EC 2.7.7.7]
holC (EAM_3045): DNA polymerase III, Chi subunit [K02339; EC 2.7.7.7]
holD (EAM_0567): DNA polymerase III, psi subunit [K02344; EC 2.7.7.7]
EAM_0046: putative DNA ligase [K01972; EC 6.5.1.2]
ligA (EAM_2387): DNA ligase [K01972; EC 6.5.1.2]
dam (EAM_3237): DNA adenine methylase [K06223; EC 2.1.1.72]

This pathway is Mismatch repair - Erwinia amylovora ATCC 49946.
KEGG pathway eay03430
Class: Genetic Information Processing > Replication and repair
